One subsystem of EMBL GEMs Lysobacter daejeonensis GH1 9, a genome-scale metabolic model of Lysobacter daejeonensis GH1 9: 6 reactions and 2 genes.
The model file names no subsystems; reactions are grouped by the subsystem or pathway that their identifiers have in BiGG, VMH, KEGG or MetaCyc, so a group may be only a fragment of its pathway.

- CoA + 4 H+ + O-Succinylbenzoyl-CoA ⇌ Succinyl-CoA + Benzoyl-CoA in the cytosol. Benzoylsuccinyl-CoA thiolase, no gene assigned.
- 4 H+ + Succinyl-CoA + Benzoate ⇌ Succinate + Benzoyl-CoA in the cytosol. Succinyl:benzoate CoA transferase, encoded by WP_036135301.1.
- 4-Hydroxybenzoate + Succinyl-CoA ⇌ Succinate + 4 hydroxybenoyl CoA in the cytosol. Succinyl:4-hydroxybenzoate CoA transferase, encoded by WP_036135301.1.
- 6 H+ + 4 hydroxybenoyl CoA + Ferredoxin (reduced form 4:2) → H2O + Benzoyl-CoA + Ferredoxin (oxidized form 4:2) in the cytosol. 4-hydroxybenzoylCoA reducatse, no gene assigned.
- H2O + NAD+ + Benzaldehyde → 2 H+ + NADH + Benzoate in the cytosol. Benzaldehyde dehydrogenase (EC 1.2.1.29), encoded by WP_036136466.1.
- H2O + NAD+ + 4-Hydroxybenzaldehyde → 4-Hydroxybenzoate + 2 H+ + NADH in the cytosol. VNDH 2 (EC 1.2.1.64), encoded by WP_036136466.1.

Genes: WP_036136466.1, WP_036135301.1

Subsystem: Aromatic Compound degradation